S-adenosyl-L-methionine biosynthesis in Rhizobium oryziradicis

Class: Amino-acid biosynthesis. Proteins placed by automatic annotation (unreviewed entries).

Other members. Genes: BJF95_17520 (A0A1Q8ZT47)
